Amino acid metabolism > degradation > aromatic amino acid
Secale cereale, MapMan bin assignment (PLAZA 5.0)

Identifier: 4.2.8
Parent bin: Amino acid metabolism > degradation
Child terms with annotated genes: Amino acid metabolism > degradation > aromatic amino acid > aromatic-amino-acid aminotransferase (2); Amino acid metabolism > degradation > aromatic amino acid > aromatic amino acid decarboxylase (19); Amino acid metabolism > degradation > aromatic amino acid > tyrosine (19)

Amino acid metabolism > degradation > aromatic amino acid > aromatic-amino-acid aminotransferase (2):
GWHGASIY013978, GWHGASIY013981

Amino acid metabolism > degradation > aromatic amino acid > aromatic amino acid decarboxylase (19):
- GWHGASIY008585
- GWHGASIY023780
- GWHGASIY016938
- GWHGASIY036204
- GWHGASIY004283
- GWHGASIY005773
- GWHGASIY036205
- GWHGASIY012264
- GWHGASIY036199
- GWHGASIY036202
- GWHGASIY016937
- GWHGASIY016111
- GWHGASIY023862
- GWHGASIY000546
- GWHGASIY017070
- GWHGASIY023861
- GWHGASIY030364
- GWHGASIY022767
- GWHGASIY030472

Amino acid metabolism > degradation > aromatic amino acid > tyrosine (19):
- GWHGASIY027270
- GWHGASIY033582
- GWHGASIY042574
- GWHGASIY005003
- GWHGASIY023065
- GWHGASIY000751
- GWHGASIY027271
- GWHGASIY019693
- GWHGASIY043901
- GWHGASIY003802
- GWHGASIY039842
- GWHGASIY023071
- GWHGASIY023475
- GWHGASIY041337
- GWHGASIY024067
- GWHGASIY042362
- GWHGASIY024504
- GWHGASIY003801
- GWHGASIY031591
